Organism: Liquorilactobacillus mali KCTC 3596 = DSM 20444. Proteins placed by automatic annotation (unreviewed entries).

Member: phosphatidylglycerol--prolipoprotein diacylglyceryl transferase (EC 2.5.1.145). Genes: lgt (FD00_GL000932, J1F3V1)
  L-cysteinyl-[prolipoprotein] + a 1,2-diacyl-sn-glycero-3-phospho-(1'-sn-glycerol) = an S-1,2-diacyl-sn-glyceryl-L-cysteinyl-[prolipoprotein] + sn-glycerol 1-phosphate + H(+) [RHEA:56712]

Pathway: lipoprotein biosynthesis (diacylglyceryl transfer) (protein modification) in Liquorilactobacillus mali KCTC 3596 = DSM 20444.
